One subsystem of EMBL GEMs Coraliomargarita akajimensis DSM 45221, a genome-scale metabolic model of Coraliomargarita akajimensis DSM 45221: 3 reactions and 2 genes.
The model file names no subsystems; reactions are grouped by the subsystem or pathway that their identifiers have in BiGG, VMH, KEGG or MetaCyc, so a group may be only a fragment of its pathway.

- H2O + NAD+ + 2-Hydroxy-5-carboxymethylmuconate-Semialdehyde => 2 H+ + NADH + 5-Carboxymethyl-2-hydroxymuconate in the cytosol. 4 carboxy 2 hydroxymuconate 6 semialdehyde dehydrogenase (EC 1.2.1.60), no gene assigned.
- 2-Hydroxyhepta-2-4-dienedioate <=> 2-Oxohept-3-ene-1,7-dioate in the cytosol. 2-hydroxyhepta-2,4-diene-1,7-dioate isomerase, encoded by WP_013043197.1.
- H2O + 2-Oxohept-3-ene-1,7-dioate => 2,4-Dihydroxyhept-2-enedioate in the cytosol. 2-oxo-hept-3-ene-1,7-dioate hydratase (EC 4.2.1.-), encoded by WP_013042712.1.

Genes: WP_013043197.1, WP_013042712.1

Subsystem: Tyrosine metabolism